Ribosome 30S subunit in Mesomycoplasma hyopneumoniae 168-L

Genome GCF_000400855.1 (Mycoplasmota); 19 of 21 orthologous groups present.

- RpsB, Ribosomal protein S2 (COG0052): MHP168L_RS00265 (WP_187286314.1, 318 aa)
- RpsC, Ribosomal protein S3 (COG0092): MHP168L_RS00625 (WP_014579608.1, 227 aa)
- RpsD, Ribosomal protein S4 or related protein (COG0522): MHP168L_RS03075 (WP_011206424.1, 205 aa)
- RpsE, Ribosomal protein S5 (COG0098): MHP168L_RS00680 (WP_318023814.1, 179 aa)
- RpsF, Ribosomal protein S6 (COG0360): MHP168L_RS01825 (WP_014579775.1, 241 aa)
- RpsG, Ribosomal protein S7 (COG0049): MHP168L_RS00375 (WP_011205922.1, 156 aa)
- RpsH, Ribosomal protein S8 (COG0096): MHP168L_RS00665 (WP_011206039.1, 131 aa)
- RpsI, Ribosomal protein S9 (COG0103): MHP168L_RS03460 (WP_011206502.1, 132 aa)
- RpsJ, Ribosomal protein S10 (COG0051): MHP168L_RS00590 (WP_014579601.1, 106 aa)
- RpsK, Ribosomal protein S11 (COG0100): MHP168L_RS00715 (WP_011206049.1, 134 aa)
- RpsL, Ribosomal protein S12 (COG0048): MHP168L_RS00380 (WP_044277957.1, 139 aa)
- RpsM, Ribosomal protein S13 (COG0099): MHP168L_RS00710 (WP_014579618.1, 137 aa)
- RpsN, Ribosomal protein S14 (COG0199): MHP168L_RS00660 (WP_011206038.1, 61 aa)
- RpsO, Ribosomal protein S15P/S13E (COG0184): MHP168L_RS00570 (WP_014579598.1, 88 aa)
- RpsP, Ribosomal protein S16 (COG0228): MHP168L_RS01640 (WP_011205932.1, 88 aa)
- RpsQ, Ribosomal protein S17 (COG0186): MHP168L_RS00640 (WP_014579611.1, 95 aa)
- RpsR, Ribosomal protein S18 (COG0238): MHP168L_RS01835 (WP_014579776.1, 87 aa)
- RpsS, Ribosomal protein S19 (COG0185): MHP168L_RS00615 (WP_011206028.1, 90 aa)
- RpsT, Ribosomal protein S20 (COG0268): MHP168L_RS01400 (WP_011205973.1, 90 aa)
Not found in this genome: RpsA (COG0539), RpsU (COG0828)
